Ligand: Itgax
Organism: Rattus norvegicus

Receptors in cell-cell communication lists:
- Ager (Advanced glycation end product-specific receptor): listed by ConnectomeDB2025; inferred from the human pair; PMID 14623906